CTP biosynthesis via de novo pathway in Blastochloris viridis

Class: Pyrimidine metabolism. Proteins placed by automatic annotation (unreviewed entries).

Sub-pathway: UDP from UMP (UMPK route)
Step 1 of 1: UMP kinase (EC 2.7.4.22). Genes: pyrH (BVIRIDIS_18810, A0A0S4Q4I7)
  UMP + ATP = UDP + ADP [RHEA:24400]

Sub-pathway: CTP from UDP
Step 2 of 2: CTP synthase (glutamine hydrolyzing) (EC 6.3.4.2). Genes: pyrG_1 (BVIRIDIS_10520, A0A0H5BEU0)
  UTP + L-glutamine + ATP + H2O = CTP + L-glutamate + ADP + phosphate + 2 H(+) [RHEA:26426]
  UTP + NH4(+) + ATP = CTP + ADP + phosphate + 2 H(+) [RHEA:16597]
  L-glutamine + H2O = L-glutamate + NH4(+) [RHEA:15889]
